One subsystem of AGORA2 Alistipes onderdonkii ERR1022348, a genome-scale metabolic model of Alistipes onderdonkii ERR1022348, version 2.01: 5 reactions and 3 genes.

- Arabinotriose + 2 H2O => 3 L-arabinose in the periplasm. arabinotriose arabinosidase, periplasmatic, no gene assigned.
- H2O + Melibiose => D-Galactose + D-glucose in the cytosol. a-galactosidase (melibiose) (EC 3.2.1.22), encoded by ERR1022348.contigs.RAST.CDS.1899 or ERR1022348.contigs.RAST.CDS.2296 or ERR1022348.contigs.RAST.CDS.1407.
- H2O + Stachyose <=> D-Galactose + Raffinose in the cytosol. a-galactosidase (stachyose) (EC 3.2.1.22), encoded by ERR1022348.contigs.RAST.CDS.1407 or ERR1022348.contigs.RAST.CDS.1899 or ERR1022348.contigs.RAST.CDS.2296.
- H2O + Raffinose => D-Galactose + Sucrose in the cytosol. Raffinose galactohydrolase (EC 3.2.1.22), encoded by ERR1022348.contigs.RAST.CDS.1407 or ERR1022348.contigs.RAST.CDS.1899 or ERR1022348.contigs.RAST.CDS.2296.
- H2O + Sucrose => D-Fructose + D-glucose in the cytosol. sucrose hydrolyzing enzyme (EC 3.2.1.26), no gene assigned.

Subsystem: Plant polysaccharide degradation